CRISPR-Cas system in Haloterrigena turkmenica DSM 5511

Genome GCF_000025325.1 (Euryarchaeota); 2 of 46 orthologous groups present.

- Cas4, CRISPR/Cas system-associated exonuclease Cas4, RecB family (COG1468): HTUR_RS00215 (WP_012941278.1, 231 aa)
- Csa3, CRISPR-associated protein Csa3, CARF domain (COG3415): HTUR_RS25910 (WP_085943686.1, 333 aa), HTUR_RS28305 (WP_081443540.1, 139 aa)
Not found in this genome: Cas3 (COG1203), Csm5 (COG1332), Cmr4 (COG1336), Csm3 (COG1337), Cas2 (COG1343), Cas10 (COG1353), Cmr1 (COG1367), Csm2 (COG1421), Csx1 (COG1517), Cas1 (COG1518), Csm4 (COG1567), Cas6 (COG1583), Cmr6 (COG1604), Cas5 (COG1688), Cmr3 (COG1769), Cas7 (COG1857), Cas3 (COG2254), Cmr5 (COG3337), Cas9 (COG3513), Cas7 (COG3649), Csm6 (COG4006), Cas4 (COG4343), Cas6a (COG5551), Cas10d (COG5930), Cas12a (COG5931), Cas3f (COG5932), Cas5f (COG5933), Cas6e (COG5934), Cas6f (COG5935), Cas7f (COG5936), Cas8a4 (COG5937), Cas8b1 (COG5938), Cas8b2 (COG5939), Cas8b3 (COG5940), Cas8c (COG5941), Cas8e (COG5942), Cas8f (COG5943), Cas8g1 (COG5944), Csb1gr7 (COG5945), Csb5gr5 (COG5946), Csc1gr5 (COG5947), Csc2gr7 (COG5948), Cse2gr11 (COG5949), Csx10gr5 (COG5950)
